L-serine biosynthesis in Methanobrevibacter woesei

Class: Amino-acid biosynthesis. Proteins placed by automatic annotation (unreviewed entries).

Sub-pathway: L-serine from 3-phospho-D-glycerate
Step 1 of 3: phosphoglycerate dehydrogenase (EC 1.1.1.95). Genes: serA (MBBWO_04270, A0A2U1S960)
  (2R)-3-phosphoglycerate + NAD(+) = 3-phosphooxypyruvate + NADH + H(+) [RHEA:12641]

Not placed at a step:
Other members. Genes: serB (MBBWO_14090, A0A2U1S670)
